A KEGG organism pathway
Organism: Candidatus Koribacter versatilis (Prokaryotes > Bacteria > Acidobacteriota > Korobacter)
Projected from a reference pathway through KEGG orthologs, so not all of it need apply to this organism.

## Interactions and regulation (reference wiring, genes placed by orthology)
Key: -> activation, -| inhibition, => induced expression, =| repressed expression, --- binding, -+- dissociation, ..> indirect effect, -/- lost interaction, ... state change.
Acid345_1990 [nagZ]/Acid345_4564 [nagZ] -| Acid345_3296 [blaI]/Acid345_3889 [blaI]/Acid345_0210 [blaI] (indirect effect)
Acid345_3296 [blaI]/Acid345_3889 [blaI]/Acid345_0210 [blaI] =| Acid345_1607 [penP]/Acid345_4151 [penP]
Acid345_1607 [penP]/Acid345_4151 [penP] -| beta-Lactam antibiotics
beta-Lactam antibiotics -| Acid345_4231 [mrcA]; Acid345_1465 [mrdA]; Acid345_1698 [tolC] group (Acid345_1698 [tolC], Acid345_1445 [tolC], Acid345_0373 [tolC], Acid345_2551 [tolC], Acid345_4072 [oprM])
beta-Lactam antibiotics -> Acid345_0209 [blaR1]/Acid345_3297 [blaR1]/Acid345_3888 [blaR1]
Acid345_0209 [blaR1]/Acid345_3297 [blaR1]/Acid345_3888 [blaR1] -| Acid345_3296 [blaI]/Acid345_3889 [blaI]/Acid345_0210 [blaI]
Acid345_3880 [bla2] -| beta-Lactam antibiotics

## Genes
Acid345_1990: Beta-N-acetylhexosaminidase [K01207; EC 3.2.1.52]
Acid345_4564: glycoside hydrolase, family 3-like protein [K01207; EC 3.2.1.52]
Acid345_0209: peptidase M56, BlaR1 [K02172]
Acid345_3297: peptidase M56, BlaR1 [K02172]
Acid345_3888: peptidase M56, BlaR1 [K02172]
Acid345_3296: transcriptional repressor, CopY family [K02171]
Acid345_3889: transcriptional repressor, CopY family [K02171]
Acid345_0210: transcriptional repressor, CopY family [K02171]
Acid345_1607: Beta-lactamase [K17836; EC 3.5.2.6]
Acid345_4151: beta-lactamase [K17836; EC 3.5.2.6]
Acid345_4072: RND efflux system, outer membrane lipoprotein, NodT [K18139]
Acid345_1698: outer membrane efflux protein [K12340]
Acid345_1445: outer membrane efflux protein [K12340]
Acid345_0373: outer membrane efflux protein [K12340]
Acid345_2551: outer membrane efflux protein [K12340]
Acid345_4231: Penicillin-binding protein 1A [K05366; EC 2.4.99.28, 3.4.16.4]
Acid345_1465: peptidoglycan glycosyltransferase [K05515; EC 3.4.16.4]
Acid345_3880: beta-lactamase-like protein [K17837; EC 3.5.2.6]

This pathway is beta-Lactam resistance - Candidatus Koribacter versatilis.
KEGG pathway aba01501
Class: Human Diseases > Drug resistance: antimicrobial

## Modules complete in this genome
beta-Lactam resistance, Bla system (M00627)
